Pathway: Glycolysis / Gluconeogenesis - Marinomonas profundi
KEGG pathway mprf00010
Organism: Marinomonas profundi (Prokaryotes > Bacteria > other Gammaproteobacteria > Marinomonas)
Genes are placed on KEGG's reference pathway by orthology. The organism may not use every step.
Class: Metabolism > Carbohydrate metabolism

Glycolysis is the process of converting glucose into pyruvate and generating small amounts of ATP (energy) and NADH (reducing power). It is a central pathway that produces important precursor metabolites: six-carbon compounds of glucose-6P and fructose-6P and three-carbon compounds of glycerone-P, glyceraldehyde-3P, glycerate-3P, phosphoenolpyruvate, and pyruvate. Acetyl-CoA, another important precursor metabolite, is produced by oxidative decarboxylation of pyruvate. When the enzyme genes of this pathway are examined in completely sequenced genomes, the reaction steps of three-carbon compounds from glycerone-P to pyruvate form a conserved core module, which is found in almost all organisms and which sometimes contains operon structures in bacterial genomes. Gluconeogenesis is a synthesis pathway of glucose from noncarbohydrate precursors. It is essentially a reversal of glycolysis with minor variations of alternative paths.

Gluconeogenesis, oxaloacetate => fructose-6P (module M00003, complete in this genome)
Step 1: Oxaloacetate => Phosphoenolpyruvate. ATP + Oxaloacetate <=> ADP + Phosphoenolpyruvate + CO2 (R00341, EC 4.1.1.49). Catalysed by phosphoenolpyruvate carboxykinase (ATP): J8N69_03925.
Step 2: Phosphoenolpyruvate <=> 2-Phospho-D-glycerate. 2-Phospho-D-glycerate <=> Phosphoenolpyruvate + H2O (R00658, EC 4.2.1.11). Catalysed by enolase 1/2/3: eno (J8N69_01775).
Step 3: 2-Phospho-D-glycerate <=> 3-Phospho-D-glycerate (R01518, EC 5.4.2.12). Catalysed by 2,3-bisphosphoglycerate-independent phosphoglycerate mutase: J8N69_10375.
Step 4: 3-Phospho-D-glycerate <=> 3-Phospho-D-glyceroyl phosphate. ATP + 3-Phospho-D-glycerate <=> ADP + 3-Phospho-D-glyceroyl phosphate (R01512, EC 2.7.2.3). Catalysed by phosphoglycerate kinase: J8N69_07255.
Step 5: 3-Phospho-D-glyceroyl phosphate <=> D-Glyceraldehyde 3-phosphate. D-Glyceraldehyde 3-phosphate + Orthophosphate + NAD+ <=> 3-Phospho-D-glyceroyl phosphate + NADH + H+ (R01061, EC 1.2.1.12). Catalysed by glyceraldehyde 3-phosphate dehydrogenase (phosphorylating): J8N69_06225, gap (J8N69_11915).
Step 6: D-Glyceraldehyde 3-phosphate <=> Glycerone phosphate (R01015, EC 5.3.1.1). Catalysed by triosephosphate isomerase (TIM): J8N69_11155.
Step 7: Glycerone phosphate + D-Glyceraldehyde 3-phosphate <=> D-Fructose 1,6-bisphosphate. D-Fructose 1,6-bisphosphate <=> Glycerone phosphate + D-Glyceraldehyde 3-phosphate (R01068, EC 4.1.2.13). Catalysed by fructose-bisphosphate aldolase, class II: fba (J8N69_07250).
Step 8: D-Fructose 1,6-bisphosphate => D-Fructose 6-phosphate. D-Fructose 1,6-bisphosphate + H2O <=> D-Fructose 6-phosphate + Orthophosphate (R00762, EC 3.1.3.11). Catalysed by fructose-1,6-bisphosphatase I: J8N69_06770.

Pyruvate oxidation, pyruvate => acetyl-CoA (module M00307, complete in this genome)
Step 1: Pyruvate + Thiamin diphosphate => 2-(alpha-Hydroxyethyl)thiamine diphosphate. Pyruvate + Thiamin diphosphate <=> 2-(alpha-Hydroxyethyl)thiamine diphosphate + CO2 (R00014, EC 1.2.4.1). Catalysed by pyruvate dehydrogenase E1 component: aceE (J8N69_15650).
Step 2: 2-(alpha-Hydroxyethyl)thiamine diphosphate + Enzyme N6-(lipoyl)lysine <=> [Dihydrolipoyllysine-residue acetyltransferase] S-acetyldihydrolipoyllysine + Thiamin diphosphate (R03270, EC 1.2.4.1). Catalysed by pyruvate dehydrogenase E1 component: aceE.
Step 3: [Dihydrolipoyllysine-residue acetyltransferase] S-acetyldihydrolipoyllysine <=> Acetyl-CoA + Enzyme N6-(dihydrolipoyl)lysine. Acetyl-CoA + Enzyme N6-(dihydrolipoyl)lysine <=> CoA + [Dihydrolipoyllysine-residue acetyltransferase] S-acetyldihydrolipoyllysine (R02569, EC 2.3.1.12). Catalysed by pyruvate dehydrogenase E2 component (dihydrolipoyllysine-residue acetyltransferase): aceF (J8N69_15655).
* Alternative to steps 1-3: Pyruvate => Acetyl-CoA. Pyruvate + CoA + NAD+ <=> Acetyl-CoA + CO2 + NADH + H+ (R00209, EC 1.2.1.104). Catalysed by pyruvate dehydrogenase E1 component: aceE; dihydrolipoyl dehydrogenase: lpdA (J8N69_00280), lpdA (J8N69_08245); pyruvate dehydrogenase E2 component (dihydrolipoyllysine-residue acetyltransferase): aceF.
Step 4: Enzyme N6-(dihydrolipoyl)lysine <=> Enzyme N6-(lipoyl)lysine. Enzyme N6-(dihydrolipoyl)lysine + NAD+ <=> Enzyme N6-(lipoyl)lysine + NADH + H+ (R07618, EC 1.8.1.4). Catalysed by dihydrolipoyl dehydrogenase: lpdA.

Glycolysis (Embden-Meyerhof pathway), glucose => pyruvate (module M00001, partly present)
Step 1: alpha-D-Glucose => alpha-D-Glucose 6-phosphate. ATP + alpha-D-Glucose <=> ADP + alpha-D-Glucose 6-phosphate (R01786, EC 2.7.1.2). Catalysed by glucokinase: glk (J8N69_11230).
Step 2: alpha-D-Glucose 6-phosphate <=> D-Fructose 6-phosphate (R13199, EC 5.3.1.9). Catalysed by glucose-6-phosphate isomerase: pgi (J8N69_09025).
Step 3: D-Fructose 6-phosphate => D-Fructose 1,6-bisphosphate. Reaction R00756 or R05805. No gene is listed for this step.
Step 4: D-Fructose 1,6-bisphosphate <=> Glycerone phosphate + D-Glyceraldehyde 3-phosphate. Reaction R01068 (fba), as in step 7 of module M00003.
Step 5: Glycerone phosphate <=> D-Glyceraldehyde 3-phosphate. Reaction R01015 (J8N69_11155), as in step 6 of module M00003.
Step 6: D-Glyceraldehyde 3-phosphate <=> 3-Phospho-D-glyceroyl phosphate. Reaction R01061 (J8N69_06225, gap), as in step 5 of module M00003.
Step 7: 3-Phospho-D-glyceroyl phosphate <=> 3-Phospho-D-glycerate. Reaction R01512 (J8N69_07255), as in step 4 of module M00003.
Step 8: 3-Phospho-D-glycerate <=> 2-Phospho-D-glycerate. Reaction R01518 (J8N69_10375), as in step 3 of module M00003.
Step 9: 2-Phospho-D-glycerate <=> Phosphoenolpyruvate. Reaction R00658 (eno), as in step 2 of module M00003.
Step 10: Phosphoenolpyruvate => Pyruvate. ATP + Pyruvate <=> ADP + Phosphoenolpyruvate (R00200, EC 2.7.1.40). Catalysed by pyruvate kinase: pyk (J8N69_11910).

Further reactions
* alpha-D-Glucose <=> beta-D-Glucose (R01602, EC 5.1.3.3). Catalysed by aldose 1-epimerase: J8N69_14285.
* beta-D-Glucose => beta-D-Glucose 6-phosphate. ATP + beta-D-Glucose <=> ADP + beta-D-Glucose 6-phosphate (R01600, EC 2.7.1.2). Catalysed by glucokinase: glk.
* alpha-D-Glucose 6-phosphate <=> beta-D-Glucose 6-phosphate (R02739, EC 5.1.3.15, 5.3.1.9). Catalysed by glucose-6-phosphate 1-epimerase: J8N69_10015; glucose-6-phosphate isomerase: pgi.
* alpha-D-Glucose 6-phosphate <=> beta-D-Fructose 6-phosphate (R02740, EC 5.3.1.9). Catalysed by glucose-6-phosphate isomerase: pgi.
* Pyruvate <=> Phosphoenolpyruvate. ATP + Pyruvate + H2O <=> AMP + Phosphoenolpyruvate + Orthophosphate (R00199, EC 2.7.9.2). Catalysed by pyruvate, water dikinase: ppsA (J8N69_01600).
* Acetate => Acetyl-CoA. ATP + Acetate + CoA <=> AMP + Diphosphate + Acetyl-CoA (R00235, EC 6.2.1.1). Catalysed by acetyl-CoA synthetase: acs (J8N69_12585).
* Acetaldehyde <=> Acetate. Acetaldehyde + NADP+ + H2O <=> Acetate + NADPH + H+ (R00711, EC 1.2.1.-). Catalysed by aldehyde dehydrogenase: J8N69_02965.
* Ethanol <=> Acetaldehyde. Ethanol + NADP+ <=> Acetaldehyde + NADPH + H+ (R00746, EC 1.1.1.2). Catalysed by alcohol dehydrogenase (NADP+): J8N69_07880.
* Ethanol <=> Acetaldehyde. Ethanol + NAD+ <=> Acetaldehyde + NADH + H+ (R00754, EC 1.1.1.1). Catalysed by S-(hydroxymethyl)glutathione dehydrogenase / alcohol dehydrogenase: J8N69_05685.
* D-Glucose 1-phosphate => alpha-D-Glucose. D-Glucose 1-phosphate + H2O <=> alpha-D-Glucose + Orthophosphate (R00947, EC 3.1.3.10). Catalysed by glucose-1-phosphatase: J8N69_12575.
* D-Glucose 1-phosphate <=> alpha-D-Glucose 6-phosphate (R00959, EC 5.4.2.2). Catalysed by phosphoglucomutase: pgm (J8N69_16460).

Compounds on the reference map, across all species
Pyruvate; Acetyl-CoA; D-Glucose; Acetate; Oxaloacetate; Thiamin diphosphate; Phosphoenolpyruvate; Acetaldehyde; D-Fructose 6-phosphate; D-Glucose 1-phosphate; Glycerone phosphate; D-Glyceraldehyde 3-phosphate; (S)-Lactate; 3-Phospho-D-glycerate; beta-D-Glucose; 3-Phospho-D-glyceroyl phosphate; alpha-D-Glucose; D-Fructose 1,6-bisphosphate; Ethanol; 2-Phospho-D-glycerate; alpha-D-Glucose 6-phosphate; 2,3-Bisphospho-D-glycerate; beta-D-Glucose 6-phosphate; Salicin; 2-(alpha-Hydroxyethyl)thiamine diphosphate; Arbutin; Arbutin 6-phosphate; Salicin 6-phosphate; Enzyme N6-(lipoyl)lysine; Enzyme N6-(dihydrolipoyl)lysine; [Dihydrolipoyllysine-residue acetyltransferase] S-acetyldihydrolipoyllysine

Modules complete in this genome
* Glycolysis, core module involving three-carbon compounds (M00002)
* Gluconeogenesis, oxaloacetate => fructose-6P (M00003)
* Pyruvate oxidation, pyruvate => acetyl-CoA (M00307)

Related pathways
* Citrate cycle (TCA cycle); Pentose phosphate pathway; Starch and sucrose metabolism; Pyruvate metabolism; Propanoate metabolism; Carbon fixation in photosynthetic organisms
